Organism: Nothoprocta ornata. Proteins placed by automatic annotation (unreviewed entries).

Sub-pathway: dUMP from dCTP (dUTP route)
Step 2 of 2: dUTP diphosphatase (EC 3.6.1.23). Genes: Dut (NOTORN_R00340, A0A7K7AKY7)
  dUTP + H2O = dUMP + diphosphate + H(+) [RHEA:10248]

Pathway: dUMP biosynthesis (pyrimidine metabolism) in Nothoprocta ornata.
